# ADARB2
Organism: Homo sapiens
Evidence: text mining, prediction, high-throughput screens or automatic expansion of pathway diagrams; not curated as such by hand
Identifier: Q9NS39
Protein name: Inactive double-stranded RNA-specific editase B2

Text-mined or predicted regulation:
E2F4 (Transcription factor E2F4) regulates transcription of ADARB2 [HTRIdb, PAZAR, DoRothEA confidence D; PMID 17531812]
RUNX1 (Runt-related transcription factor 1) regulates transcription of ADARB2 [PAZAR, DoRothEA confidence D; PMID 20019798]
Transcription factors without a cited paper, each regulates transcription of ADARB2: AHR, ARNT, ASCL1, BATF, CBX2, ERG, HIF1A, NME2, PAX8, POU2F2, POU4F2, RUNX3, SNAPC4, STAT3, XBP1, ZNF143, ZNF263 [ReMap, DoRothEA confidence D]; CEBPA, CTCF, EGR1, ESR1, ETS1, FOS, FOXA1, GATA3, HNF4A, MITF, TAL1, TFAP2C [PAZAR, DoRothEA confidence D]; EBF1 [ENCODE-proximal, ReMap, DoRothEA confidence D]; STAT1 [HOCOMOCO, PAZAR, DoRothEA confidence C]